TRNA-queuosine biosynthesis in Segniliparus rotundus DSM 44985

Class: tRNA modification. Proteins placed by automatic annotation (unreviewed entries).

Member: tRNA-guanosine(34) preQ1 transglycosylase (EC 2.4.2.29). Genes: tgt (Srot_2338, D6ZAQ1)
  7-aminomethyl-7-carbaguanine + guanosine(34) in tRNA = 7-aminomethyl-7-carbaguanosine(34) in tRNA + guanine [RHEA:24104]
